Organism: Actinidia chinensis
Source: MapMan bin assignment (PLAZA 5.0)

Genes assigned to this bin (1):
- Actinidia04314

MapMan bin: Cell wall organisation > cutin and suberin > cuticular lipid formation > very-long-chain fatty acyl omega-hydroxylase (CYP86B)
Identifier: 21.9.1.3
Parent bin: Cell wall organisation > cutin and suberin > cuticular lipid formation
